Cellulose degradation in Yarrowia lipolytica CLIB122

Class: Glycan metabolism. Proteins placed by automatic annotation (unreviewed entries).

Other members. Genes: YALI0_F01672g (Q6C391)
